Organism: Calcarius ornatus. Proteins placed by automatic annotation (unreviewed entries).

Sub-pathway: acetoacetyl-CoA from succinyl-CoA
Step 1 of 1: 3-oxoacid CoA-transferase (EC 2.8.3.5). Genes: Oxct1 (CALORN_R09572, A0A852A2I1)
  a 3-oxo acid + succinyl-CoA = a 3-oxoacyl-CoA + succinate [RHEA:24564]
  acetoacetate + succinyl-CoA = acetoacetyl-CoA + succinate [RHEA:25480]

Pathway: succinyl-CoA degradation (ketone metabolism) in Calcarius ornatus.
